A KEGG organism pathway
Organism: Mesorhizobium huakuii (Prokaryotes > Bacteria > Alphaproteobacteria > Mesorhizobium)
The steps and any description are KEGG's general ones. This genome's genes are matched to them by orthology.

[Reaction sequence 1 (genes listed for only part of it)]
1) L-Glutamate => 4-Aminobutanoate. Reaction R00261. No gene is listed for this step.
2) 4-Aminobutanoate <=> Succinate semialdehyde. 4-Aminobutanoate + 2-Oxoglutarate <=> Succinate semialdehyde + L-Glutamate (R01648, EC 2.6.1.19). Catalysed by 4-aminobutyrate aminotransferase: MCHK_6518. Alternatively: 4-Aminobutanoate + Pyruvate <=> Succinate semialdehyde + L-Alanine (R10178, EC 2.6.1.96). Catalysed by 4-aminobutyrate---pyruvate transaminase: MCHK_0321.
3) Succinate semialdehyde => Succinate. Succinate semialdehyde + NAD+ + H2O <=> Succinate + NADH + H+ (R00713, EC 1.2.1.16). Catalysed by succinate-semialdehyde dehydrogenase / glutarate-semialdehyde dehydrogenase: MCHK_0116, MCHK_0265, MCHK_0335, MCHK_2818. Alternatively: Succinate semialdehyde + NADP+ + H2O <=> Succinate + NADPH + H+ (R00714, EC 1.2.1.16, 1.2.1.79). Catalysed by succinate-semialdehyde dehydrogenase / glutarate-semialdehyde dehydrogenase: MCHK_0116, MCHK_0265, MCHK_0335, MCHK_2818.

[Further reactions]
L-Glutamate <=> Ammonia + 2-Oxoglutarate. L-Glutamate + NAD+ + H2O <=> 2-Oxoglutarate + Ammonia + NADH + H+ (R00243, EC 1.4.1.2). Catalysed by glutamate dehydrogenase: MCHK_5368.
L-Glutamate <=> Ammonia + 2-Oxoglutarate. L-Glutamate + NADP+ + H2O <=> 2-Oxoglutarate + Ammonia + NADPH + H+ (R00248, EC 1.4.1.13). Catalysed by glutamate synthase (NADPH) large chain: gltB (MCHK_4543); glutamate synthase (NADPH) small chain: gltD (MCHK_4542).
L-Glutamine + 2-Oxoglutarate => L-Glutamate. 2 L-Glutamate + NADP+ <=> L-Glutamine + 2-Oxoglutarate + NADPH + H+ (R00114, EC 1.4.1.13). Catalysed by glutamate synthase (NADPH) large chain: gltB; glutamate synthase (NADPH) small chain: gltD.
L-Glutamate => L-Glutamine. ATP + L-Glutamate + Ammonia <=> ADP + Orthophosphate + L-Glutamine (R00253, EC 6.3.1.2). Catalysed by glutamine synthetase: MCHK_0204, MCHK_0765, glnT (MCHK_0827), MCHK_2122, glnA (MCHK_2125), MCHK_4579, MCHK_5423, MCHK_6200.
L-Glutamine => Ammonia + L-Glutamate. L-Glutamine + H2O <=> L-Glutamate + Ammonia (R00256, EC 3.5.1.2, 6.3.5.5). Catalysed by glutaminase: MCHK_1997; carbamoyl-phosphate synthase large subunit: carB (MCHK_11740), carB (MCHK_4130); carbamoyl-phosphate synthase small subunit: carA (MCHK_4110); phosphoribosylformylglycinamidine synthase subunit PurQ / glutaminase: purQ (MCHK_10145).
L-Glutamine => Carbamoyl phosphate. 2 ATP + L-Glutamine + HCO3- + H2O <=> 2 ADP + Orthophosphate + L-Glutamate + Carbamoyl phosphate (R00575, EC 6.3.5.5). Catalysed by carbamoyl-phosphate synthase large subunit: carB; carbamoyl-phosphate synthase small subunit: carA.
L-Glutamine => D-Glucosamine 6-phosphate. L-Glutamine + D-Fructose 6-phosphate <=> L-Glutamate + D-Glucosamine 6-phosphate (R00768, EC 2.6.1.16). Catalysed by glutamine---fructose-6-phosphate transaminase (isomerizing): glmS (MCHK_0399), glmS (MCHK_09845), glmS (MCHK_12625), MCHK_5838, MCHK_8402.
L-Glutamine => 5-Phosphoribosylamine. 5-Phosphoribosylamine + Diphosphate + L-Glutamate <=> L-Glutamine + 5-Phospho-alpha-D-ribose 1-diphosphate + H2O (R01072, EC 2.4.2.14). Catalysed by amidophosphoribosyltransferase: MCHK_1263.
(S)-1-Pyrroline-5-carboxylate <=> L-Glutamate. (S)-1-Pyrroline-5-carboxylate + NAD+ + 2 H2O <=> L-Glutamate + NADH + H+ (R00707, EC 1.2.1.88). Catalysed by RHH-type transcriptional regulator, proline utilization regulon repressor / proline dehydrogenase / delta 1-pyrroline-5-carboxylate dehydrogenase: putA (MCHK_2812).
(S)-1-Pyrroline-5-carboxylate <=> L-Glutamate. (S)-1-Pyrroline-5-carboxylate + NADP+ + 2 H2O <=> L-Glutamate + NADPH + H+ (R00708, EC 1.2.1.88). Catalysed by RHH-type transcriptional regulator, proline utilization regulon repressor / proline dehydrogenase / delta 1-pyrroline-5-carboxylate dehydrogenase: putA.
Pyruvate => L-Alanine. L-Alanine + NAD+ + H2O <=> Pyruvate + Ammonia + NADH + H+ (R00396, EC 1.4.1.1). Catalysed by alanine dehydrogenase: ald (MCHK_2144).
L-Alanine => Pyruvate. L-Alanine + Glyoxylate <=> Pyruvate + Glycine (R00369, EC 2.6.1.44). Catalysed by alanine-glyoxylate transaminase / serine-glyoxylate transaminase / serine-pyruvate transaminase: MCHK_09565.
L-Aspartate <=> Oxaloacetate. L-Aspartate + 2-Oxoglutarate <=> Oxaloacetate + L-Glutamate (R00355, EC 2.6.1.1). Catalysed by aspartate aminotransferase: MCHK_4149; aspartate aminotransferase: MCHK_2184.
L-Aspartate => Oxaloacetate. L-Aspartate + H2O + Oxygen <=> Oxaloacetate + Ammonia + Hydrogen peroxide (R00357, EC 1.4.3.16). Catalysed by L-aspartate oxidase: MCHK_11620.
L-Aspartate => Fumarate. L-Aspartate <=> Fumarate + Ammonia (R00490, EC 4.3.1.1). Catalysed by aspartate ammonia-lyase: MCHK_11690.
L-Aspartate <=> L-Asparagine. ATP + L-Aspartate + L-Glutamine + H2O <=> AMP + Diphosphate + L-Asparagine + L-Glutamate (R00578, EC 6.3.5.4). Catalysed by asparagine synthase (glutamine-hydrolysing): asnB (MCHK_0371), asnB (MCHK_0380), MCHK_12725, MCHK_6309.
L-Aspartate => N6-(1,2-Dicarboxyethyl)-AMP. GTP + IMP + L-Aspartate <=> GDP + Orthophosphate + N6-(1,2-Dicarboxyethyl)-AMP (R01135, EC 6.3.4.4). Catalysed by adenylosuccinate synthase: MCHK_5211.
N6-(1,2-Dicarboxyethyl)-AMP => Fumarate. N6-(1,2-Dicarboxyethyl)-AMP <=> Fumarate + AMP (R01083, EC 4.3.2.2). Catalysed by adenylosuccinate lyase: MCHK_1884.
L-Aspartate => N-Carbamoyl-L-aspartate. Carbamoyl phosphate + L-Aspartate <=> Orthophosphate + N-Carbamoyl-L-aspartate (R01397, EC 2.1.3.2). Catalysed by aspartate carbamoyltransferase catalytic subunit: MCHK_2378.
L-Aspartate => N-(L-Arginino)succinate. ATP + L-Citrulline + L-Aspartate <=> AMP + Diphosphate + N-(L-Arginino)succinate (R01954, EC 6.3.4.5). Catalysed by argininosuccinate synthase: MCHK_5563.
N-(L-Arginino)succinate => Fumarate. N-(L-Arginino)succinate <=> Fumarate + L-Arginine (R01086, EC 4.3.2.1). Catalysed by argininosuccinate lyase: argH (MCHK_4905).

This pathway is Alanine, aspartate and glutamate metabolism - Mesorhizobium huakuii.
KEGG pathway mhua00250
Class: Metabolism > Amino acid metabolism
